Vitamin B6 metabolism - Spirosoma oryzicola
KEGG pathway soq00750
Organism: Spirosoma oryzicola (Prokaryotes > Bacteria > Bacteroidota > Spirosoma)
Genes are placed on KEGG's reference pathway by orthology. The organism may not use every step.
Class: Metabolism > Metabolism of cofactors and vitamins

Reactions
  2-Oxo-3-hydroxy-4-phosphobutanoate <=> O-Phospho-4-hydroxy-L-threonine. O-Phospho-4-hydroxy-L-threonine + 2-Oxoglutarate <=> 2-Oxo-3-hydroxy-4-phosphobutanoate + L-Glutamate (R05085, EC 2.6.1.52). Catalysed by phosphoserine aminotransferase: LQ777_08505, LQ777_17130.
  3-Amino-2-oxopropyl phosphate => Pyridoxine phosphate. 3-Amino-2-oxopropyl phosphate + 1-Deoxy-D-xylulose 5-phosphate <=> Pyridoxine phosphate + Orthophosphate + 2 H2O (R05838, EC 2.6.99.2). Catalysed by pyridoxine 5-phosphate synthase: LQ777_22040.
  Pyridoxine phosphate => Pyridoxal phosphate. Pyridoxine phosphate + Oxygen <=> Hydrogen peroxide + Pyridoxal phosphate (R00278, EC 1.4.3.5). Catalysed by pyridoxamine 5'-phosphate oxidase: LQ777_13970, pdxH (LQ777_16390).
  O-Phospho-4-hydroxy-L-threonine => 4-Hydroxy-L-threonine. O-Phospho-4-hydroxy-L-threonine + H2O <=> 4-Hydroxy-L-threonine + Orthophosphate (R05086, EC 4.2.3.1). Catalysed by threonine synthase: thrC (LQ777_00085), LQ777_09580.
  Pyridoxine <=> Pyridoxal. Pyridoxine + NADP+ <=> Pyridoxal + NADPH + H+ (R01708, EC 1.1.1.65). Catalysed by pyridoxine 4-dehydrogenase: LQ777_04330, LQ777_16195.
  Pyridoxine <=> Pyridoxal. Pyridoxine + Oxygen <=> Pyridoxal + Hydrogen peroxide (R01711, EC 1.4.3.5). Catalysed by pyridoxamine 5'-phosphate oxidase: LQ777_13970, pdxH.
  Pyridoxamine phosphate => Pyridoxal phosphate. Pyridoxamine phosphate + H2O + Oxygen <=> Pyridoxal phosphate + Ammonia + Hydrogen peroxide (R00277, EC 1.4.3.5). Catalysed by pyridoxamine 5'-phosphate oxidase: LQ777_13970, pdxH.
  Pyridoxamine <=> Pyridoxal. Pyridoxamine + H2O + Oxygen <=> Pyridoxal + Ammonia + Hydrogen peroxide (R01710, EC 1.4.3.5). Catalysed by pyridoxamine 5'-phosphate oxidase: LQ777_13970, pdxH.

Compounds on the reference map, across all species
Pyridoxal phosphate; L-Glutamine; D-Ribose 5-phosphate; D-Glyceraldehyde 3-phosphate; Succinate semialdehyde; Pyridoxal; Glycolaldehyde; D-Erythrose 4-phosphate; Pyridoxine; Pyridoxamine; Pyridoxine phosphate; Pyridoxamine phosphate; 4-Pyridoxate; 4-Pyridoxolactone; 2-(Acetamidomethylene)succinate; 3-Hydroxy-2-methylpyridine-5-carboxylate; 4-Phospho-D-erythronate; 2-(Hydroxymethyl)-4-oxobutanoate; 3-Hydroxy-2-methylpyridine-4,5-dicarboxylate; 2-(Hydroxymethyl)-3-(acetamidomethylene)succinate; 3-Hydroxy-4-hydroxymethyl-2-methylpyridine-5-carboxylate; 2-Methyl-3-hydroxy-5-formylpyridine-4-carboxylate; Isopyridoxal; 5-Pyridoxolactone; 2-Oxo-3-hydroxy-4-phosphobutanoate; O-Phospho-4-hydroxy-L-threonine; 4-Hydroxy-L-threonine; 2-Amino-3-oxo-4-phosphonooxybutyrate; 3-Amino-2-oxopropyl phosphate

Related pathways
  Glycolysis / Gluconeogenesis; Pentose phosphate pathway; Glyoxylate and dicarboxylate metabolism; Butanoate metabolism; Thiamine metabolism
